Elizabethkingia anophelis SEA01
===============================

Carbohydrate-active enzymes of this genome, by CAZy family (locus or protein name [GenBank protein]).
Taxonomy ID: 1117645
Lineage: cellular organisms; Bacteria; Pseudomonadati; FCB group; Bacteroidota/Chlorobiota group; Bacteroidota; Flavobacteriia; Flavobacteriales; Weeksellaceae; Elizabethkingia
Glycoside Hydrolases (GH) in 63 proteins; GlycosylTransferases (GT) in 45 proteins; Polysaccharide Lyases (PL) in 3 proteins; Carbohydrate Esterases (CE) in 3 proteins; Carbohydrate-Binding Modules (CBM) in 10 proteins

GH1 (1): JQC76_00170 [QRI49957.1]
GH2 (4): JQC76_00855 [QRI50085.1]; JQC76_13920 [QRI51707.1]; JQC76_06515 [QRI51662.1]; JQC76_14545 [QRI49280.1]
GH3 (5): JQC76_15495 (BglX) [QRI49451.1]; JQC76_06920 [QRI51222.1]; JQC76_16205 [QRI49579.1]; JQC76_00085 [QRI49942.1]; JQC76_14780 [QRI49324.1]
GH5+CBM6 (1): JQC76_01750 [QRI50250.1]
GH13 (2): JQC76_06395 [QRI51122.1]; JQC76_14495 [QRI49270.1]
GH16 (1): JQC76_05220 [QRI50899.1]
GH18 (4): JQC76_08620 [QRI51536.1]; JQC76_16475 [QRI49632.1]; JQC76_05675 [QRI50983.1]; JQC76_08625 [QRI51537.1]
GH18+CE4+GT2 (1): JQC76_01965 [QRI50290.1]
GH19 (1): JQC76_08810 [QRI51573.1]
GH20 (3): JQC76_06560 [QRI51153.1]; JQC76_04765 [QRI50814.1]; JQC76_10885 [QRI48599.1]
GH20+CBM32 (1): JQC76_01580 [QRI50223.1]
GH23 (1): JQC76_05325 [QRI51655.1]
GH25 (1): JQC76_09180 [QRI48278.1]
GH27 (1): JQC76_05615 [QRI50971.1]
GH29 (6): JQC76_15290 [QRI49414.1]; JQC76_00080 [QRI49941.1]; JQC76_00860 [QRI50086.1]; JQC76_06505 [QRI51143.1]; JQC76_03140 [QRI50514.1]; JQC76_12135 [QRI48832.1]
GH31+CBM32 (1): JQC76_03865 [QRI50645.1]
GH35 (1): JQC76_14100 [QRI49204.1]
GH36 (1): JQC76_05580 [QRI51657.1]
GH37 (1): JQC76_01260 [QRI50164.1]
GH43+CBM32 (1): JQC76_03595 [QRI50595.1]
GH63 (1): JQC76_04005 [QRI50672.1]
GH65 (1): JQC76_01205 [QRI50153.1]
GH73 (1): JQC76_00905 [QRI50094.1]
GH73+CBM50+CBM50 (1): JQC76_08905 [QRI51588.1]
GH88 (1): JQC76_05560 [QRI50961.1]
GH89 (1): JQC76_14845 [QRI49337.1]
GH92 (3): JQC76_14830 [QRI49334.1]; JQC76_04180 [QRI50704.1]; JQC76_10110 [QRI48457.1]
GH95 (3): JQC76_08475 [QRI51507.1]; JQC76_14325 [QRI51710.1]; JQC76_14580 [QRI49287.1]
GH97 (2): JQC76_13470 [QRI49087.1]; JQC76_04000 [QRI50671.1]
GH109 (1): JQC76_01050 [QRI50123.1]
GH123 (1): JQC76_06575 [QRI51156.1]
GH125 (1): JQC76_04130 [QRI50694.1]
GH130 (2): JQC76_02410 [QRI50372.1]; JQC76_02860 [QRI50460.1]
GH144 (1): JQC76_15490 [QRI49450.1]
GH154 (1): JQC76_06285 [QRI51101.1]
GH171 (1): JQC76_07370 [QRI51299.1]
GHnc (1): JQC76_14225 [QRI49228.1]
GT1 (1): JQC76_10460 [QRI48517.1]
GT2 (14): JQC76_00810 [QRI50076.1]; JQC76_15610 [QRI49472.1]; JQC76_10835 [QRI48589.1]; JQC76_10865 [QRI48595.1]; JQC76_15615 [QRI49473.1]; JQC76_11305 [QRI48676.1]; JQC76_03365 [QRI50555.1]; JQC76_15650 [QRI49480.1]; JQC76_05590 [QRI50966.1]; JQC76_04070 [QRI50683.1]; JQC76_17570 [QRI49831.1]; JQC76_17370 [QRI49791.1]; JQC76_00295 [QRI49979.1]; JQC76_15625 [QRI49475.1]
GT4 (12): JQC76_15670 [QRI51722.1]; JQC76_14775 (BshA) [QRI49323.1]; JQC76_10850 [QRI48592.1]; JQC76_15665 [QRI51721.1]; JQC76_15770 [QRI49500.1]; JQC76_15660 [QRI49482.1]; JQC76_15765 [QRI49499.1]; JQC76_10860 [QRI48594.1]; JQC76_15780 [QRI49502.1]; JQC76_00975 [QRI50108.1]; JQC76_10855 [QRI48593.1]; JQC76_03355 [QRI50553.1]
GT5 (2): JQC76_04115 [QRI50692.1]; JQC76_15915 (fragment) [QRI49527.1]
GT8 (1): JQC76_15630 [QRI49476.1]
GT14 (2): JQC76_15645 [QRI49479.1]; JQC76_15640 [QRI49478.1]
GT19 (1): JQC76_10590 (LpxB) [QRI48543.1]
GT28 (1): JQC76_11750 (MurG) [QRI48760.1]
GT30 (1): JQC76_10730 [QRI51686.1]
GT32 (2): JQC76_15635 [QRI49477.1]; JQC76_17165 [QRI49755.1]
GT35 (1): JQC76_06595 (GlgP) [QRI51160.1]
GT51 (2): JQC76_00550 (MtgA) [QRI50025.1]; JQC76_12715 [QRI48939.1]
GT119 (2): JQC76_12370 (RodA) [QRI48878.1]; JQC76_11755 [QRI48761.1]
GT129 (1): JQC76_15655 [QRI49481.1]
GTnc (1): JQC76_16240 [QRI49586.1]
PL8 (2): JQC76_16390 [QRI49615.1]; JQC76_16395 [QRI49616.1]
PL35 (1): JQC76_16405 [QRI49618.1]
CE11 (1): JQC76_17805 [QRI49874.1]
CE14 (1): JQC76_10680 (Bshb1) [QRI48559.1]
CBM13 (1): JQC76_04485 [QRI50762.1]
CBM20+CBM20+GH77 (1): JQC76_10470 [QRI48519.1]
CBM32 (1): JQC76_04825 [QRI50826.1]
CBM48+GH13 (1): JQC76_04120 (GlgB) [QRI51641.1]
CBM50+CBM50+CBM50+CBM50 (1): JQC76_13575 [QRI49107.1]